Amino sugar and nucleotide sugar metabolism - Sellimonas intestinalis
KEGG pathway sint00520
Organism: Sellimonas intestinalis (Prokaryotes > Bacteria > Clostridia > Sellimonas)
Projected from a reference pathway through KEGG orthologs, so not all of it need apply to this organism.
Class: Metabolism > Glycan biosynthesis and metabolism

UDP-Gal biosynthesis, Gal => UDP-Gal (module M00554, complete in this genome)
1. alpha-D-Galactose => alpha-D-Galactose 1-phosphate. ATP + alpha-D-Galactose <=> ADP + alpha-D-Galactose 1-phosphate (R01092, EC 2.7.1.6). Catalysed by galactokinase: K5I26_09985.
2. alpha-D-Galactose 1-phosphate <=> UDP-alpha-D-galactose. UDP-glucose + alpha-D-Galactose 1-phosphate <=> D-Glucose 1-phosphate + UDP-alpha-D-galactose (R00955, EC 2.7.7.12). Catalysed by UDPglucose--hexose-1-phosphate uridylyltransferase: galT (K5I26_09990).

UDP-GlcA/GalA biosynthesis, UDP-Glc => UDP-GlcA => UDP-GalA (module M00999, complete in this genome)
1. UDP-glucose => UDP-glucuronate. UDP-glucose + H2O + 2 NAD+ <=> UDP-glucuronate + 2 NADH + 2 H+ (R00286, EC 1.1.1.22). Catalysed by UDPglucose 6-dehydrogenase: K5I26_07275, K5I26_08715, K5I26_14900.
2. UDP-glucuronate <=> UDP-D-galacturonate (R01385, EC 5.1.3.6). Catalysed by UDP-glucuronate 4-epimerase: K5I26_07270.

UDP-Galf biosynthesis, UDP-Glc => UDP-Galf (module M01004, complete in this genome)
1. UDP-glucose <=> UDP-alpha-D-galactose (R00291, EC 5.1.3.2). Catalysed by UDP-glucose 4-epimerase: galE (K5I26_04335), K5I26_08685.
2. UDP-alpha-D-galactose <=> UDP-alpha-D-galactofuranose (R00505, EC 5.4.99.9). Catalysed by UDP-galactopyranose mutase: glf (K5I26_14365).

UDP-MurNAc biosynthesis, Fru-6P => UDP-MurNAc (module M00995, partly present)
1. D-Fructose 6-phosphate => D-Glucosamine 6-phosphate. L-Glutamine + D-Fructose 6-phosphate <=> L-Glutamate + D-Glucosamine 6-phosphate (R00768, EC 2.6.1.16). Catalysed by glutamine---fructose-6-phosphate transaminase (isomerizing): glmS (K5I26_09140).
2. D-Glucosamine 6-phosphate <=> alpha-D-Glucosamine 1-phosphate. alpha-D-Glucosamine 1-phosphate <=> D-Glucosamine 6-phosphate (R02060, EC 5.4.2.10). Catalysed by phosphoglucosamine mutase: glmM (K5I26_06675).
3. alpha-D-Glucosamine 1-phosphate => N-Acetyl-alpha-D-glucosamine 1-phosphate. Acetyl-CoA + alpha-D-Glucosamine 1-phosphate <=> CoA + N-Acetyl-alpha-D-glucosamine 1-phosphate (R05332, EC 2.3.1.157). Catalysed by glucosamine-1-phosphate N-acetyltransferase: K5I26_12780.
4. N-Acetyl-alpha-D-glucosamine 1-phosphate => UDP-N-acetyl-alpha-D-glucosamine. Reaction R00416. No gene is listed for this step.
5. UDP-N-acetyl-alpha-D-glucosamine => UDP-N-acetyl-3-(1-carboxyvinyl)-D-glucosamine. Phosphoenolpyruvate + UDP-N-acetyl-alpha-D-glucosamine <=> UDP-N-acetyl-3-(1-carboxyvinyl)-D-glucosamine + Orthophosphate (R00660, EC 2.5.1.7). Catalysed by UDP-N-acetylglucosamine 1-carboxyvinyltransferase: K5I26_01980.
6. UDP-N-acetyl-3-(1-carboxyvinyl)-D-glucosamine => UDP-N-acetylmuramate. UDP-N-acetylmuramate + NAD+ <=> UDP-N-acetyl-3-(1-carboxyvinyl)-D-glucosamine + NADH + H+ (R03191, EC 1.3.1.98). Catalysed by UDP-N-acetylmuramate dehydrogenase: murB (K5I26_05395). Alternatively: UDP-N-acetylmuramate + NADP+ <=> UDP-N-acetyl-3-(1-carboxyvinyl)-D-glucosamine + NADPH + H+ (R03192, EC 1.3.1.98). Catalysed by UDP-N-acetylmuramate dehydrogenase: murB.

UDP-Glc biosynthesis, Glc => UDP-Glc (module M00549, partly present)
1. alpha-D-Glucose => alpha-D-Glucose 6-phosphate. ATP + alpha-D-Glucose <=> ADP + alpha-D-Glucose 6-phosphate (R01786, EC 2.7.1.2). Catalysed by glucokinase: K5I26_07705.
2. alpha-D-Glucose 6-phosphate <=> D-Glucose 1-phosphate. D-Glucose 1-phosphate <=> alpha-D-Glucose 6-phosphate (R00959, EC 5.4.2.2). Catalysed by phosphoglucomutase: K5I26_02805.
3. D-Glucose 1-phosphate <=> UDP-glucose. Reaction R00289. No gene is listed for this step.

Further reactions
  D-Glucosamine 6-phosphate => D-Fructose 6-phosphate. D-Glucosamine 6-phosphate + H2O <=> D-Fructose 6-phosphate + Ammonia (R00765, EC 3.5.99.6). Catalysed by glucosamine-6-phosphate deaminase: nagB (K5I26_00465).
  UDP-N-acetyl-alpha-D-glucosamine <=> UDP-N-acetyl-D-mannosamine (R00420, EC 5.1.3.14). Catalysed by UDP-N-acetylglucosamine 2-epimerase (non-hydrolysing): wecB (K5I26_08720).
  N-Acetyl-D-glucosamine 6-phosphate => D-Glucosamine 6-phosphate. N-Acetyl-D-glucosamine 6-phosphate + H2O <=> D-Glucosamine 6-phosphate + Acetate (R02059, EC 3.5.1.25). Catalysed by N-acetylglucosamine-6-phosphate deacetylase: nagA (K5I26_00470).
  Chitobiose => N-Acetyl-D-glucosamine. Chitobiose + H2O <=> 2 N-Acetyl-D-glucosamine (R00022, EC 3.2.1.52). Catalysed by beta-N-acetylhexosaminidase: K5I26_04250; hexosaminidase: K5I26_04060.
  alpha-D-Glucose 6-phosphate <=> beta-D-Fructose 6-phosphate (R02740, EC 5.3.1.9). Catalysed by glucose-6-phosphate isomerase: K5I26_03115.
  alpha-D-Glucose 6-phosphate <=> D-Fructose 6-phosphate (R13199, EC 5.3.1.9). Catalysed by glucose-6-phosphate isomerase: K5I26_03115.
  D-Glucose 1-phosphate <=> ADP-glucose. ATP + D-Glucose 1-phosphate <=> Diphosphate + ADP-glucose (R00948, EC 2.7.7.27). Catalysed by glucose-1-phosphate adenylyltransferase: glgD (K5I26_02835), K5I26_02840, glgD (K5I26_05510), K5I26_05515.
  D-Glucose 1-phosphate => dTDP-glucose. dTTP + D-Glucose 1-phosphate <=> Diphosphate + dTDP-glucose (R02328, EC 2.7.7.24). Catalysed by glucose-1-phosphate thymidylyltransferase: rfbA (K5I26_13075).
  1,4-beta-D-Xylan => D-Xylose. D-Xylose + 1,4-beta-D-Xylan <=> 1,4-beta-D-Xylan + H2O (R01433, EC 3.2.1.37). Catalysed by xylan 1,4-beta-xylosidase: K5I26_04360.
  UDP-L-arabinose <=> UDP-L-arabinofuranose (R09009, EC 5.4.99.9). Catalysed by UDP-galactopyranose mutase: glf.
  D-Fructose => D-Fructose 6-phosphate. ATP + D-Fructose <=> ADP + D-Fructose 6-phosphate (R00760, EC 2.7.1.4). Catalysed by fructokinase: K5I26_10565.
  D-Glucose => alpha-D-Glucose 6-phosphate. Protein N(pi)-phospho-L-histidine + D-Glucose <=> Protein histidine + alpha-D-Glucose 6-phosphate (R02738, EC 2.7.1.199). Catalysed by glucose PTS system EIICBA or EIICB component: K5I26_14085.

Modules complete in this genome
  UDP-Gal biosynthesis, Gal => UDP-Gal (M00554)
  UDP-GlcA/GalA biosynthesis, UDP-Glc => UDP-GlcA => UDP-GalA (M00999)
  UDP-Galf biosynthesis, UDP-Glc => UDP-Galf (M01004)
